One carbon pool by folate - Orrella dioscoreae
KEGG pathway odi00670
Organism: Orrella dioscoreae (Prokaryotes > Bacteria > Betaproteobacteria > Orrella)
Projected from a reference pathway through KEGG orthologs, so not all of it need apply to this organism.
Class: Metabolism > Metabolism of cofactors and vitamins

## C1-unit interconversion, prokaryotes (module M00140, partly present)
Step 1: Tetrahydrofolate <=> 5,10-Methylenetetrahydrofolate. 5,10-Methylenetetrahydrofolate + Glycine + H2O <=> Tetrahydrofolate + L-Serine (R00945, EC 2.1.2.1). Catalysed by glycine hydroxymethyltransferase: ODI_R0722.
Step 2: 5,10-Methylenetetrahydrofolate <=> 5,10-Methenyltetrahydrofolate. 5,10-Methylenetetrahydrofolate + NADP+ <=> 5,10-Methenyltetrahydrofolate + NADPH (R01220, EC 1.5.1.5). Catalysed by methylenetetrahydrofolate dehydrogenase (NADP+) / methenyltetrahydrofolate cyclohydrolase: ODI_R2429.
Step 3: 5,10-Methenyltetrahydrofolate <=> 10-Formyltetrahydrofolate. 5,10-Methenyltetrahydrofolate + H2O <=> 10-Formyltetrahydrofolate + H+ (R01655, EC 3.5.4.9). Catalysed by methylenetetrahydrofolate dehydrogenase (NADP+) / methenyltetrahydrofolate cyclohydrolase: ODI_R2429.
Step 4: 10-Formyltetrahydrofolate <=> Tetrahydrofolate. Reaction R00943. No gene is listed for this step.

## Methionine degradation (module M00035, partly present)
Step 1: L-Methionine => S-Adenosyl-L-methionine. Orthophosphate + Diphosphate + S-Adenosyl-L-methionine <=> ATP + L-Methionine + H2O (R00177, EC 2.5.1.6). Catalysed by S-adenosylmethionine synthetase: ODI_R4283.
Step 2: S-Adenosyl-L-methionine => S-Adenosyl-L-homocysteine. S-Adenosyl-L-methionine + DNA cytosine <=> S-Adenosyl-L-homocysteine + 5-Methylcytosine in DNA (R04858, EC 2.1.1.37). Catalysed by DNA (cytosine-5)-methyltransferase 1: ODI_R2740.
Step 3: S-Adenosyl-L-homocysteine => L-Homocysteine. S-Adenosyl-L-homocysteine + H2O <=> Adenosine + L-Homocysteine (R00192, EC 3.13.2.1). Catalysed by adenosylhomocysteinase: ODI_R4278.
Step 4: L-Serine + L-Homocysteine => L-Cystathionine. Reaction R01290. No gene is listed for this step.

## Further reactions
  Betaine aldehyde => Betaine. Betaine aldehyde + NAD+ + H2O <=> Betaine + NADH + 2 H+ (R02565, EC 1.2.1.8). Catalysed by betaine-aldehyde dehydrogenase: ODI_R0527.
  Betaine aldehyde => Betaine. Betaine aldehyde + NADP+ + H2O <=> Betaine + NADPH + 2 H+ (R02566, EC 1.2.1.8). Catalysed by betaine-aldehyde dehydrogenase: ODI_R0527.
  5-Methyltetrahydrofolate <=> Tetrahydrofolate. 5-Methyltetrahydrofolate + L-Homocysteine <=> Tetrahydrofolate + L-Methionine (R00946, EC 2.1.1.13). Catalysed by 5-methyltetrahydrofolate--homocysteine methyltransferase: ODI_R0578.
  Tetrahydrofolate <=> 5,10-Methylenetetrahydrofolate. [Protein]-S8-aminomethyldihydrolipoyllysine + Tetrahydrofolate <=> Dihydrolipoylprotein + 5,10-Methylenetetrahydrofolate + Ammonia (R04125, EC 2.1.2.10). Catalysed by glycine cleavage system T protein (aminomethyltransferase): ODI_R3791.
  5,10-Methylenetetrahydrofolate <=> Dihydrofolate. dUMP + 5,10-Methylenetetrahydrofolate <=> Dihydrofolate + dTMP (R02101, EC 2.1.1.45). Catalysed by thymidylate synthase: ODI_R3774.
  Dihydrofolate <=> Tetrahydrofolate. Tetrahydrofolate + NAD+ <=> Dihydrofolate + NADH + H+ (R00936, EC 1.5.1.3). Catalysed by dihydrofolate reductase: ODI_R3775.
  Dihydrofolate <=> Tetrahydrofolate. Tetrahydrofolate + NADP+ <=> Dihydrofolate + NADPH + H+ (R00939, EC 1.5.1.3). Catalysed by dihydrofolate reductase: ODI_R3775.
  5,10-Methylenetetrahydrofolate => 5-Methyltetrahydrofolate. 5-Methyltetrahydrofolate + NAD+ <=> 5,10-Methylenetetrahydrofolate + NADH + H+ (R07168, EC 1.5.1.54). Catalysed by methylenetetrahydrofolate reductase (NADH): ODI_R2171, ODI_R4276.
  5,10-Methenyltetrahydrofolate => Folinic acid. Folinic acid <=> 5,10-Methenyltetrahydrofolate + H2O (R02300, EC 2.1.2.10). Catalysed by glycine cleavage system T protein (aminomethyltransferase): ODI_R3791.
  5,10-Methenyltetrahydrofolate => Tetrahydrofolate. 5'-Phosphoribosylglycinamide + 5,10-Methenyltetrahydrofolate + H2O <=> 5'-Phosphoribosyl-N-formylglycinamide + Tetrahydrofolate (R04326, EC 2.1.2.2). Catalysed by phosphoribosylglycinamide formyltransferase 1: ODI_R1810.
  10-Formyltetrahydrofolate => Tetrahydrofolate. 10-Formyltetrahydrofolate + H2O <=> Formate + Tetrahydrofolate (R00944, EC 3.5.1.10). Catalysed by formyltetrahydrofolate deformylase: ODI_R1511, ODI_R3282.
  10-Formyltetrahydrofolate <=> Tetrahydrofolate. 10-Formyltetrahydrofolate + 5'-Phosphoribosylglycinamide <=> Tetrahydrofolate + 5'-Phosphoribosyl-N-formylglycinamide (R04325, EC 2.1.2.2). Catalysed by phosphoribosylglycinamide formyltransferase 1: ODI_R1810.
  10-Formyltetrahydrofolate <=> Tetrahydrofolate. 10-Formyltetrahydrofolate + 1-(5'-Phosphoribosyl)-5-amino-4-imidazolecarboxamide <=> Tetrahydrofolate + 1-(5'-Phosphoribosyl)-5-formamido-4-imidazolecarboxamide (R04560, EC 2.1.2.3). Catalysed by phosphoribosylaminoimidazolecarboxamide formyltransferase / IMP cyclohydrolase: ODI_R1060.
  Folate => Tetrahydrofolate. Tetrahydrofolate + 2 NAD+ <=> Folate + 2 NADH + 2 H+ (R00937, EC 1.5.1.3). Catalysed by dihydrofolate reductase: ODI_R3775.
  Folate => Tetrahydrofolate. Tetrahydrofolate + 2 NADP+ <=> Folate + 2 NADPH + 2 H+ (R00940, EC 1.5.1.3). Catalysed by dihydrofolate reductase: ODI_R3775.
  Folate <=> Dihydrofolate. Dihydrofolate + NAD+ <=> Folate + NADH + H+ (R02235, EC 1.5.1.3). Catalysed by dihydrofolate reductase: ODI_R3775.
  Folate <=> Dihydrofolate. Dihydrofolate + NADP+ <=> Folate + NADPH + H+ (R02236, EC 1.5.1.3). Catalysed by dihydrofolate reductase: ODI_R3775.

## Other genes on the map
  ODI_R2423: dihydrolipoyl dehydrogenase [K00382; EC 1.8.1.4]
  ODI_R2433: dihydrolipoyl dehydrogenase [K00382; EC 1.8.1.4]
  ODI_R2874: dihydrolipoyl dehydrogenase [K00382; EC 1.8.1.4]
  ODI_R3789: glycine cleavage system P protein (glycine dehydrogenase) [K00281; EC 1.4.4.2]
  ODI_R3790: glycine cleavage system H protein [K02437]

## Compounds on the reference map, across all species
ATP; S-Adenosyl-L-methionine; S-Adenosyl-L-homocysteine; Glycine; L-Serine; L-Methionine; L-Cysteine; Tetrahydrofolate; Choline; 5,10-Methylenetetrahydrofolate; L-Homocysteine; Adenosine; Sarcosine; 10-Formyltetrahydrofolate; dTMP; dUMP; Dihydrofolate; 5-Methyltetrahydrofolate; 5,10-Methenyltetrahydrofolate; Folate; Betaine aldehyde; 5-Formiminotetrahydrofolate; Betaine; N,N-Dimethylglycine; L-Cystathionine; Folinic acid

## Modules complete in this genome
  Tetrahydrofolate biosynthesis, GTP => THF (M00126)
  Glycine cleavage system (M00621)

## Related pathways
  Glycine, serine and threonine metabolism; Cysteine and methionine metabolism; Folate biosynthesis
